D-tagatose 6-phosphate degradation in Peribacillus muralis

Class: Carbohydrate metabolism. Proteins placed by automatic annotation (unreviewed entries).

Sub-pathway: D-glyceraldehyde 3-phosphate and glycerone phosphate from D-tagatose 6-phosphate
Step 1 of 2: tagatose-6-phosphate kinase (EC 2.7.1.144). Genes: ABE28_012960 (A0A1B3XPX2), ABE28_013590 (A0A1B3XQA2)
  D-tagatofuranose 6-phosphate + ATP = D-tagatofuranose 1,6-bisphosphate + ADP + H(+) [RHEA:12420]
Step 2 of 2: tagatose-bisphosphate aldolase (EC 4.1.2.40). Genes: lacD (ABE28_013585, A0A1B3XQA5)
  D-tagatofuranose 1,6-bisphosphate = D-glyceraldehyde 3-phosphate + dihydroxyacetone phosphate [RHEA:22948]
